Pathway: Cysteine and methionine metabolism - Methylocystis iwaonis
KEGG pathway miwa00270
Organism: Methylocystis iwaonis (Prokaryotes > Bacteria > Alphaproteobacteria > Methylocystis)
Derived from the reference map by orthology, which does not show that the pathway is active here.
Class: Metabolism > Amino acid metabolism

Cysteine biosynthesis, serine => cysteine (module M00021, complete in this genome)
1. L-Serine <=> O-Acetyl-L-serine. L-Serine + Acetyl-CoA <=> O-Acetyl-L-serine + CoA (R00586, EC 2.3.1.30). Catalysed by serine O-acetyltransferase: SS37A_10780, cysE (SS37A_10880), SS37A_23390, SS37A_31530.
2. O-Acetyl-L-serine + Hydrogen sulfide => L-Cysteine. O-Acetyl-L-serine + Hydrogen sulfide <=> L-Cysteine + Acetate (R00897, EC 2.5.1.47). Catalysed by cysteine synthase: cysK (SS37A_18710), cysK2 (SS37A_20850), SS37A_31540.

Methionine biosynthesis, aspartate => homoserine => methionine (module M00017, partly present)
1. L-Aspartate => 4-Phospho-L-aspartate. ATP + L-Aspartate <=> ADP + 4-Phospho-L-aspartate (R00480, EC 2.7.2.4). Catalysed by aspartate kinase: SS37A_21210.
2. 4-Phospho-L-aspartate => L-Aspartate 4-semialdehyde. L-Aspartate 4-semialdehyde + Orthophosphate + NADP+ <=> 4-Phospho-L-aspartate + NADPH + H+ (R02291, EC 1.2.1.11). Catalysed by aspartate-semialdehyde dehydrogenase: asd (SS37A_21790).
3. L-Aspartate 4-semialdehyde <=> L-Homoserine. L-Homoserine + NAD+ <=> L-Aspartate 4-semialdehyde + NADH + H+ (R01773, EC 1.1.1.3). Catalysed by homoserine dehydrogenase: SS37A_15210. Alternatively: L-Homoserine + NADP+ <=> L-Aspartate 4-semialdehyde + NADPH + H+ (R01775, EC 1.1.1.3). Catalysed by homoserine dehydrogenase: SS37A_15210.
4. L-Homoserine <=> O-Succinyl-L-homoserine. Succinyl-CoA + L-Homoserine <=> CoA + O-Succinyl-L-homoserine (R01777, EC 2.3.1.46). Catalysed by homoserine O-acetyltransferase/O-succinyltransferase: metX (SS37A_35120); homoserine O-succinyltransferase/O-acetyltransferase: SS37A_13180.
5. O-Succinyl-L-homoserine => L-Cystathionine. Reaction R03260. No gene is listed for this step.
6. From the product of step 3: L-Homoserine => O-Phospho-L-homoserine. Reaction R01771. No gene is listed for this step.
7. O-Phospho-L-homoserine => L-Cystathionine. Reaction R13363. No gene is listed for this step.
8. L-Cystathionine => L-Homocysteine. L-Cystathionine + H2O <=> L-Homocysteine + Ammonia + Pyruvate (R01286, EC 4.4.1.13). Catalysed by cysteine-S-conjugate beta-lyase: metC (SS37A_19650).
9. L-Homocysteine => L-Methionine. 5-Methyltetrahydrofolate + L-Homocysteine <=> Tetrahydrofolate + L-Methionine (R00946, EC 2.1.1.13). Catalysed by 5-methyltetrahydrofolate--homocysteine methyltransferase: metH (SS37A_03080).

Methionine degradation (module M00035, partly present)
1. L-Methionine => S-Adenosyl-L-methionine. Orthophosphate + Diphosphate + S-Adenosyl-L-methionine <=> ATP + L-Methionine + H2O (R00177, EC 2.5.1.6). Catalysed by S-adenosylmethionine synthetase: metK_1 (SS37A_15530), metK_2 (SS37A_19320).
2. S-Adenosyl-L-methionine => S-Adenosyl-L-homocysteine. S-Adenosyl-L-methionine + DNA cytosine <=> S-Adenosyl-L-homocysteine + 5-Methylcytosine in DNA (R04858, EC 2.1.1.37). Catalysed by DNA (cytosine-5)-methyltransferase 1: SS37A_23580.
3. S-Adenosyl-L-homocysteine => L-Homocysteine. S-Adenosyl-L-homocysteine + H2O <=> Adenosine + L-Homocysteine (R00192, EC 3.13.2.1). Catalysed by adenosylhomocysteinase: ahcY (SS37A_23930).
4. L-Serine + L-Homocysteine => L-Cystathionine. Reaction R01290. No gene is listed for this step.

Further reactions
5'-Methylthioadenosine => S-Methyl-5-thio-D-ribose 1-phosphate. 5'-Methylthioadenosine + Orthophosphate <=> Adenine + S-Methyl-5-thio-D-ribose 1-phosphate (R01402, EC 2.4.2.28). Catalysed by 5'-methylthioadenosine phosphorylase: mtnP (SS37A_33950); purine-nucleoside/S-methyl-5'-thioadenosine phosphorylase / adenosine deaminase: SS37A_07310.
S-Methyl-5-thio-D-ribose 1-phosphate <=> S-Methyl-5-thio-D-ribulose 1-phosphate (R04420, EC 5.3.1.23). Catalysed by methylthioribose-1-phosphate isomerase: mtnA (SS37A_11830).
Methanethiol => L-Methionine. O-Acetyl-L-homoserine + Methanethiol <=> L-Methionine + Acetate (R00651, EC 2.5.1.49). Catalysed by O-acetylhomoserine (thiol)-lyase: cysD_2 (SS37A_13170), SS37A_29830.
S-Adenosyl-L-methionine => N-Acyl-L-homoserine lactone + 5'-Methylthioadenosine. Acyl-[acyl-carrier protein] + S-Adenosyl-L-methionine <=> Acyl-carrier protein + 5'-Methylthioadenosine + N-Acyl-L-homoserine lactone (R08940, EC 2.3.1.184). Catalysed by acyl homoserine lactone synthase: SS37A_17210.
L-Homoserine => O-Acetyl-L-homoserine. Acetyl-CoA + L-Homoserine <=> CoA + O-Acetyl-L-homoserine (R01776, EC 2.3.1.31). Catalysed by homoserine O-acetyltransferase/O-succinyltransferase: metX; homoserine O-succinyltransferase/O-acetyltransferase: SS37A_13180.
O-Acetyl-L-homoserine => L-Homocysteine. O-Acetyl-L-homoserine + Hydrogen sulfide <=> L-Homocysteine + Acetate (R01287, EC 2.5.1.49). Catalysed by O-acetylhomoserine (thiol)-lyase: cysD_2, SS37A_29830.
O-Acetyl-L-homoserine => L-Homocysteine. O-Acetyl-L-homoserine + Thiosulfate + Thioredoxin + H+ <=> L-Homocysteine + Sulfite + Thioredoxin disulfide + Acetate (R02026). Catalysed by O-acetylhomoserine (thiol)-lyase: cysD_2, SS37A_29830.
2-Oxobutanoate <=> (S)-2-Aminobutanoate. (S)-2-Aminobutanoate + 2-Oxoglutarate <=> 2-Oxobutanoate + L-Glutamate (R10991, EC 2.6.1.42). Catalysed by branched-chain amino acid aminotransferase: ilvE (SS37A_13230), SS37A_19560.
(S)-2-Aminobutanoate => gamma-L-Glutamyl-L-2-aminobutyrate. ATP + L-Glutamate + (S)-2-Aminobutanoate <=> ADP + Orthophosphate + gamma-L-Glutamyl-L-2-aminobutyrate (R10993, EC 6.3.2.2). Catalysed by glutamate---cysteine ligase: gshA (SS37A_12140).
O-Succinyl-L-homoserine => L-Homocysteine. O-Succinyl-L-homoserine + Hydrogen sulfide <=> L-Homocysteine + Succinate (R01288, EC 2.5.1.-). Catalysed by O-succinylhomoserine sulfhydrylase: metZ (SS37A_27260).
L-Cysteine <=> Pyruvate. L-Cysteine + H2O <=> Hydrogen sulfide + Pyruvate + Ammonia (R00782, EC 4.4.1.13). Catalysed by cysteine-S-conjugate beta-lyase: metC.
3-Sulfino-L-alanine => 3-Sulfinylpyruvate. 3-Sulfino-L-alanine + 2-Oxoglutarate <=> 3-Sulfinylpyruvate + L-Glutamate (R02619, EC 2.6.1.1). Catalysed by aspartate aminotransferase: aatA (SS37A_17940).
Mercaptopyruvate => Pyruvate. Mercaptopyruvate + Thioredoxin <=> Hydrogen sulfide + Pyruvate + Thioredoxin disulfide (R03105, EC 2.8.1.2). Catalysed by thiosulfate/3-mercaptopyruvate sulfurtransferase: SS37A_29570.
L-Cysteine <=> Mercaptopyruvate. L-Cysteine + 2-Oxoglutarate <=> Mercaptopyruvate + Glutamate (R00896, EC 2.6.1.1). Catalysed by aspartate aminotransferase: aatA.
L-Cysteate <=> 3-Sulfopyruvate. L-Cysteate + 2-Oxoglutarate <=> 3-Sulfopyruvate + L-Glutamate (R02433, EC 2.6.1.1). Catalysed by aspartate aminotransferase: aatA.
D-Cysteine => Pyruvate. D-Cysteine + H2O <=> Hydrogen sulfide + Ammonia + Pyruvate (R01874, EC 4.4.1.15). Catalysed by D-cysteine desulfhydrase: SS37A_25480.
L-Cystine => Thiocysteine. L-Cystine + H2O <=> Pyruvate + Ammonia + Thiocysteine (R02408, EC 4.4.1.13). Catalysed by cysteine-S-conjugate beta-lyase: metC.
O-Phospho-L-serine <=> 3-Phosphonooxypyruvate. O-Phospho-L-serine + 2-Oxoglutarate <=> 3-Phosphonooxypyruvate + L-Glutamate (R04173, EC 2.6.1.52). Catalysed by phosphoserine aminotransferase: SS37A_02600.
O-Phospho-L-serine => L-Cysteine. O-Phospho-L-serine + Hydrogen sulfide <=> L-Cysteine + Orthophosphate (R07274, EC 2.5.1.47). Catalysed by cysteine synthase: cysK, cysK2, SS37A_31540.
(2R)-3-Sulfolactate <=> 3-Sulfopyruvate. (2R)-3-Sulfolactate + NAD+ <=> 3-Sulfopyruvate + NADH + H+ (R07136, EC 1.1.1.37). Catalysed by malate dehydrogenase: mdh (SS37A_10470).

Modules complete in this genome
Cysteine biosynthesis, serine => cysteine (M00021)
